Protein glycosylation in Phycicoccus duodecadis

Class: Protein modification. Proteins placed by automatic annotation (unreviewed entries).

Other members. Genes: ATL31_2329 (A0A2N3YKV0)
